One subsystem of EMBL GEMs Lactobacillus cacaonum DSM 21116, a genome-scale metabolic model of Lactobacillus cacaonum DSM 21116: 34 reactions and 19 genes.
The model file names no subsystems; reactions are grouped by the subsystem or pathway that their identifiers have in BiGG, VMH, KEGG or MetaCyc, so a group may be only a fragment of its pathway.

reaction | equation | compartment | EC | gene rule | PMID
Acetaldehyde reversible transport | Acetaldehyde [extracellular space] <-> Acetaldehyde [cytosol] | several | - | none (spontaneous) | -
Alpha ketoglutaratemalate transporter | 2-Oxoglutarate [cytosol] + L-Malate [extracellular space] <-> L-Malate [cytosol] + 2-Oxoglutarate [extracellular space] | several | - | WP_057829838.1 | -
D arabinose reversible transport | D Arabinose [extracellular space] <-> D Arabinose [cytosol] | several | - | - | -
L arganine reversible transport via proton symport | L-Arginine [extracellular space] + H+ [extracellular space] -> L-Arginine [cytosol] + H+ [cytosol] | several | - | WP_057829314.1 | -
Benzoate transport (diffusion) | Benzoate [extracellular space] <-> Benzoate [cytosol] | several | - | none (spontaneous) | -
CO2 transporter via diffusion | CO2 [extracellular space] <-> CO2 [cytosol] | several | - | none (spontaneous) | -
Cytidine transport in via sodium symport | Cytidine [extracellular space] + Sodium [extracellular space] -> Cytidine [cytosol] + Sodium [cytosol] | several | - | WP_057829147.1 | -
Deoxycytidine transport in via proton symport | Deoxycytidine [extracellular space] + H+ [extracellular space] -> Deoxycytidine [cytosol] + H+ [cytosol] | several | - | WP_057829147.1 | -
Deoxyribose transport via ABC system | ATP [cytosol] + H2O [cytosol] + Deoxyribose [extracellular space] -> ADP [cytosol] + H+ [cytosol] + Phosphate [cytosol] + Deoxyribose [cytosol] | several | - | - | -
Glyceraldehyde facilitated diffusion | D-Glyceraldehyde [extracellular space] <-> D-Glyceraldehyde [cytosol] | several | - | WP_057828585.1 | -
Glycerol transport via channel | Glycerol [cytosol] <-> Glycerol [extracellular space] | several | - | WP_057828585.1 or WP_057828788.1 | -
Guanine reversible transport via proton symport | Guanine [extracellular space] + H+ [extracellular space] -> Guanine [cytosol] + H+ [cytosol] | several | - | WP_057828137.1 | -
H2O transport via diffusion | H2O [extracellular space] <-> H2O [cytosol] | several | - | WP_057829070.1 (can also be spontaneous) | -
H2St | Hydrogen sulfide [extracellular space] <-> Hydrogen sulfide [cytosol] | several | - | none (spontaneous) | -
Hypoxanthine reversible transport via proton symport | H+ [extracellular space] + Hypoxanthine [extracellular space] -> H+ [cytosol] + Hypoxanthine [cytosol] | several | - | WP_057828137.1 | -
Potassium reversible transport  via proton symport | H+ [extracellular space] + Potassium [extracellular space] -> H+ [cytosol] + Potassium [cytosol] | several | - | WP_057828227.1 or WP_083486921.1 or (WP_083486911.1 and WP_083486921.1) | -
Lactose transport via proton symport | H+ [extracellular space] + Lactose [extracellular space] <-> H+ [cytosol] + Lactose [cytosol] | several | - | - | -
L lysine reversible transport via proton symport | H+ [extracellular space] + L-Lysine [extracellular space] -> H+ [cytosol] + L-Lysine [cytosol] | several | - | WP_057829861.1 | -
Melibiose transport in via symport | H+ [extracellular space] + Melibiose [extracellular space] -> H+ [cytosol] + Melibiose [cytosol] | several | - | WP_057828474.1 | -
Sodium proton antiporter  HNA is 11 | Sodium [cytosol] + H+ [extracellular space] -> H+ [cytosol] + Sodium [extracellular space] | several | - | WP_057828748.1 or WP_057829814.1 | -
Sodium proton antiporter (H:NA is 1.5) | 2 Sodium [cytosol] + 3 H+ [extracellular space] -> 3 H+ [cytosol] + 2 Sodium [extracellular space] | several | - | WP_057828435.1 | -
Ammonia reversible transport | Ammonium [extracellular space] <-> Ammonium [cytosol] | several | - | WP_057828745.1 (can also be spontaneous) | -
NMN permease | NMN [extracellular space] -> NMN [cytosol] | several | - | WP_057829384.1 | -
O2 transport  diffusion | O2 [extracellular space] <-> O2 [cytosol] | several | - | none (spontaneous) | -
Pantothenate sodium symporter | Sodium [extracellular space] + (R)-Pantothenate [extracellular space] <-> Sodium [cytosol] + (R)-Pantothenate [cytosol] | several | - | - | -
Putrescine/ornithine antiporter | Ornithine [cytosol] + Putrescine [extracellular space] <-> Putrescine [cytosol] + Ornithine [extracellular space] | several | - | - | -
Spermidine transport out via proton antiport | Spermidine [cytosol] + H+ [extracellular space] -> H+ [cytosol] + Spermidine [extracellular space] | several | - | WP_057828136.1 | -
Succinate transport via proton symport | H+ [extracellular space] + Succinate [extracellular space] <-> H+ [cytosol] + Succinate [cytosol] | several | - | - | -
Thymidine transport in via sodium symport | Sodium [extracellular space] + Thymidine [extracellular space] -> Sodium [cytosol] + Thymidine [cytosol] | several | - | WP_057829147.1 | -
Thiamine transport in via proton symport | H+ [extracellular space] + Thiamin [extracellular space] -> H+ [cytosol] + Thiamin [cytosol] | several | - | - | -
Urea transport via facilitate diffusion | Urea [extracellular space] <-> Urea [cytosol] | several | - | WP_057828585.1 | -
Uridine transport in via proton symport | H+ [extracellular space] + Uridine [extracellular space] -> H+ [cytosol] + Uridine [cytosol] | several | - | WP_057829147.1 | -
Uridine transport in via sodium symport | Sodium [extracellular space] + Uridine [extracellular space] -> Sodium [cytosol] + Uridine [cytosol] | several | - | WP_057829147.1 | -
Xanthine reversible transport | Xanthine [extracellular space] <-> Xanthine [cytosol] | several | - | WP_057829671.1 | -

Subsystem: Transport, extracellular